A KEGG organism pathway
Organism: Bombyx mori (domestic silkworm) (Eukaryotes > Animals > Insects > Lepidoptera)
Projected from a reference pathway through KEGG orthologs, so not all of it need apply to this organism.

[Interactions and regulation (reference wiring, genes placed by orthology)]
Key: -> activation, -| inhibition, => induced expression, =| repressed expression, --- binding, -+- dissociation, ..> indirect effect, -/- lost interaction, ... state change.
Cbp80 --- Cbp20
Cpsf5 --- Cpsf6
cbc --- Pcf11
the complex of Fip1 + Cpsf73 + CPSF2 + CPSF1 + Clp --- the complex of 101737123 [PFS2] + Wdr82 + 101737641 [PPP1C]/733020 [PPP1C] + Ssu72
sbr/101739167 [NXF]/101736857 [NXF] --- Nxt1
Sym --- the complex of CstF50 + CstF64 + su(f)
Rbp6/Hrb27C/101736977 [MSI] --- Pabp/119630694 [PABPC]
eRF1 --- the complex of Upf2 + Upf3
the complex of Upf2 + Upf3 --- eRF3
eRF3 --- Pabp/119630694 [PABPC]
nonC --- mts group (mts, tws, wdb, 101741848 [PPP2R1], 101741612 [PPP2R1], 101745272 [PPP2R3], 101739716 [PPP2R3], 101740039 [PPP2R5]); 101742795 [SMG7]
101742795 [SMG7] --- Smg5
mts group --- Smg5; Smg6
HBS1 --- pelo

[Genes]
Cbp80 (101745390): nuclear cap-binding protein subunit 1 [K12882]
Cbp20 (733050): nuclear cap-binding protein subunit 2 [K12883]
Upf3 (693102): Upf3 regulator of nonsense transcripts-like protein B [K14328]
tsu (732878): RNA binding motif protein Y14 [K12876]
mago (733069): mago nashi [K12877]
btz (101742327): protein CASC3 isoform X3 [K14323]
eIF4AIII (692360): eukaryotic initiation factor 4A-III [K13025; EC 5.6.2.7]
Bin1 (101739989): histone deacetylase complex subunit SAP18 [K14324]
Pnn (101743394): pinin [K13114]
692840: ribonucleic acid binding protein S1 [K14325]
Ref1 (733049): ALY [K12881]
Dbp80 (101746250): DEAD-box helicase Dbp80 [K18655; EC 5.6.2.7]
Gle1 (101742144): nucleoporin Gle1 [K18723]
101739167: nuclear RNA export factor 1 isoform X1 [K14284]
sbr (101739030): nuclear RNA export factor 1 [K14284]
101736857: nuclear RNA export factor 1 [K14284]
Nxt1 (100101167): NTF2-like export factor 1 [K14285]
Hel25E (101741115): ATP-dependent RNA helicase WM6 [K12812; EC 5.6.2.7]
Pym (692986): partner of Y14 and mago [K14294]
Srrm1 (101735812): serine/arginine repetitive matrix protein 1 isoform X1 [K13171]
mRNA-cap (101740551): mRNA-capping enzyme [K13917; EC 2.7.7.50, 3.6.1.74]
Rnmt (101745600): mRNA cap guanine-N7 methyltransferase [K00565; EC 2.1.1.56]
101736072: RNA-binding protein cabeza isoform X1 [K13098]
101743353: TAR DNA-binding protein 43-like [K23600]
101737436: TAR DNA-binding protein 43 [K23600]
TBPH (733054): TAR DNA binding protein homolog [K23600]
Pabp2 (733078): polyadenylate binding protein 2 [K14396]
Cpsf5 (732888): cleavage and polyadenylation specific factor 5 [K14397]
Cpsf6 (101740584): cleavage and polyadenylation specificity factor subunit 6 isoform X1 [K14398]
hrg (101740532): poly(A) polymerase type 3 [K14376; EC 2.7.7.19]
cbc (101736699): protein CLP1 homolog [K14399; EC 2.7.1.78]
Pcf11 (101744068): pre-mRNA cleavage complex 2 protein Pcf11 isoform X1 [K14400]
CPSF1 (101745127): cleavage and polyadenylation specificity factor subunit 1 [K14401]
CPSF2 (101741574): probable cleavage and polyadenylation specificity factor subunit 2 [K14402]
Cpsf73 (101737197): cleavage and polyadenylation specificity factor 73 isoform X1 [K14403; EC 3.1.27.-]
Clp (733099): cleavage and polyadenylation specific factor 4 [K14404]
Fip1 (101743440): pre-mRNA 3'-end-processing factor FIP1 isoform X1 [K14405]
101737123: pre-mRNA 3' end processing protein WDR33 isoform X1 [K15542]
Wdr82 (692918): WD40 protein [K14962]
101737641: serine/threonine-protein phosphatase PP1-beta catalytic subunit isoform X1 [K06269; EC 3.1.3.16]
733020: protein phosphatase 1 catalytic subunit [K06269; EC 3.1.3.16]
Ssu72 (732981): Ssu72 RNA polymerase II CTD phosphatase [K15544; EC 3.1.3.16]
CstF50 (101744320): cleavage stimulation factor subunit 1 [K14406]
CstF64 (733138): cleavage stimulation factor subunit 2 tau variant [K14407]
su(f) (101741570): protein suppressor of forked isoform X1 [K14408]
Sym (101739316): symplekin [K06100]
Rbp6 (101742820): RNA-binding protein Musashi homolog Rbp6 isoform X1 [K14411]
101736977: RNA-binding protein Musashi homolog Rbp6 isoform X3 [K14411]
Hrb27C (100127018): hnRNPA/B-like 28 [K14411]
Pabp (778529): poly A binding protein [K13126]
119630694: polyadenylate-binding protein 1-like [K13126]
eRF1 (692937): eukaryotic translation termination factor 1 [K03265]
eRF3 (692806): Ef1alpha-like factor isoform 1 [K03267]
Upf2 (101741929): regulator of nonsense transcripts 2 isoform X1 [K14327]
nonC (101739213): serine/threonine-protein kinase SMG1 isoform X1 [K08873; EC 2.7.11.1]
101742795: uncharacterized protein LOC101742795 [K14409]
Smg5 (101743604): protein SMG5 [K11125]
Smg6 (101746324): telomerase-binding protein EST1A isoform X1 [K11124; EC 3.1.-.-]
mts (101737820): serine/threonine-protein phosphatase 2A catalytic subunit beta isoform [K04382; EC 3.1.3.16]
101741848: serine/threonine-protein phosphatase 2A 65 kDa regulatory subunit A alpha isoform [K03456]
101741612: serine/threonine-protein phosphatase 2A 65 kDa regulatory subunit A alpha isoform isoform X1 [K03456]
tws (101740520): serine/threonine-protein phosphatase 2A 55 kDa regulatory subunit B alpha isoform isoform X3 [K04354]
101745272: serine/threonine-protein phosphatase 2A regulatory subunit B'' subunit gamma [K11583]
101739716: uncharacterized protein LOC101739716 isoform X1 [K11583]
101740039: serine/threonine-protein phosphatase 2A 56 kDa regulatory subunit gamma isoform isoform X1 [K11584]
wdb (101735318): serine/threonine-protein phosphatase 2A 56 kDa regulatory subunit epsilon isoform [K11584]
HBS1 (101742768): HBS1-like protein [K14416]
pelo (732920): pelota-like protein [K06965]

This pathway is mRNA surveillance pathway - Bombyx mori (domestic silkworm).
KEGG pathway bmor03015
Class: Genetic Information Processing > Translation
